Glycolysis in Phocoena sinus

Class: Carbohydrate degradation. Proteins placed by automatic annotation (unreviewed entries).

Sub-pathway: D-glyceraldehyde 3-phosphate and glycerone phosphate from D-glucose
Step 1 of 4: hexokinase (EC 2.7.1.1); glucokinase (EC 2.7.1.2). Genes: HK3 (A0A8C9CAZ2), HKDC1 (A0A8C9CU72), HK1 (A0A8C9CUX9), HK2 (A0A8C9E760)
  D-glucose + ATP = D-glucose 6-phosphate + ADP + H(+) [RHEA:17825]
  a D-hexose + ATP = a D-hexose 6-phosphate + ADP + H(+) [RHEA:22740]
  D-fructose + ATP = D-fructose 6-phosphate + ADP + H(+) [RHEA:16125]
Step 1 of 4: hexokinase (EC 2.7.1.1); glucokinase (EC 2.7.1.2); mannokinase (EC 2.7.1.7). Genes: GCK (A0A8C9BNW4)
  D-glucose + ATP = D-glucose 6-phosphate + ADP + H(+) [RHEA:17825]
  a D-hexose + ATP = a D-hexose 6-phosphate + ADP + H(+) [RHEA:22740]
  D-fructose + ATP = D-fructose 6-phosphate + ADP + H(+) [RHEA:16125]
  D-mannose + ATP = D-mannose 6-phosphate + ADP + H(+) [RHEA:11028]
Step 2 of 4: glucose-6-phosphate isomerase (EC 5.3.1.9). Genes: GPI (A0A8C9E811)
  alpha-D-glucose 6-phosphate = beta-D-fructose 6-phosphate [RHEA:11816]
Step 3 of 4: 6-phosphofructokinase (EC 2.7.1.11). Genes: PFKP (A0A8C9AZ77), PFKL (A0A8C9BXG8), PFKM (A0A8C9C3X0)
  beta-D-fructose 6-phosphate + ATP = beta-D-fructose 1,6-bisphosphate + ADP + H(+) [RHEA:16109]
Step 4 of 4: fructose-bisphosphate aldolase (EC 4.1.2.13). Genes: ALDOC (A0A8C9CSL2)
  beta-D-fructose 1,6-bisphosphate = D-glyceraldehyde 3-phosphate + dihydroxyacetone phosphate [RHEA:14729]
Step 4 of 4: fructose-bisphosphate aldolase (EC 4.1.2.13). Genes: ALDOA (A0A8C9BW02), ALDOB (A0A8C9C0U3), ALDOC (A0A8C9CYG8)
  beta-D-fructose 1,6-bisphosphate = D-glyceraldehyde 3-phosphate + dihydroxyacetone phosphate [RHEA:14729]
  beta-D-fructose 1-phosphate = D-glyceraldehyde + dihydroxyacetone phosphate [RHEA:30851]

Sub-pathway: D-glyceraldehyde 3-phosphate from glycerone phosphate
Step 1 of 1: triose-phosphate isomerase (EC 5.3.1.1); methylglyoxal synthase (EC 4.2.3.3). Genes: TPI1 (A0A8C9BQW6)
  D-glyceraldehyde 3-phosphate = dihydroxyacetone phosphate [RHEA:18585]
  dihydroxyacetone phosphate = methylglyoxal + phosphate [RHEA:17937]

Sub-pathway: pyruvate from D-glyceraldehyde 3-phosphate
Step 1 of 5: glyceraldehyde-3-phosphate dehydrogenase (phosphorylating) (EC 1.2.1.12); glyceraldehyde-3-phosphate dehydrogenase (NAD(P)(+)) (phosphorylating) (EC 1.2.1.59). Genes: GAPDH (A0A8C9BM56)
  D-glyceraldehyde 3-phosphate + phosphate + NAD(+) = (2R)-3-phospho-glyceroyl phosphate + NADH + H(+) [RHEA:10300]
  S-nitroso-L-cysteinyl-[GAPDH] + L-cysteinyl-[protein] = L-cysteinyl-[GAPDH] + S-nitroso-L-cysteinyl-[protein] [RHEA:66684]
Step 2 of 5: phosphoglycerate kinase (EC 2.7.2.3); non-specific serine/threonine protein kinase (EC 2.7.11.1). Genes: PGK1 (A0A8C9E5A2)
  (2R)-3-phosphoglycerate + ATP = (2R)-3-phospho-glyceroyl phosphate + ADP [RHEA:14801]
  L-seryl-[protein] + ATP = O-phospho-L-seryl-[protein] + ADP + H(+) [RHEA:17989]
Step 4 of 5: phosphopyruvate hydratase (EC 4.2.1.11). Genes: ENO1 (A0A8C9BHR2), ENO3 (A0A8C9CLT5), ENO4 (A0A8C9EBX3)
  (2R)-2-phosphoglycerate = phosphoenolpyruvate + H2O [RHEA:10164]
Step 5 of 5: pyruvate kinase (EC 2.7.1.40). Genes: PKLR (A0A8C9ATM1), PKM (A0A8C9AXM3)
  pyruvate + ATP = phosphoenolpyruvate + ADP + H(+) [RHEA:18157]

Not placed at a step:
Other members. Genes: ENO2 (A0A8C9B7Y7), ENO4 (A0A8C9EBZ2)
